Organism: Salipiger marinus. Proteins placed by automatic annotation (unreviewed entries).

Sub-pathway: UDP-N-acetyl-alpha-D-glucosamine from N-acetyl-alpha-D-glucosamine 1-phosphate
Step 1 of 1: UDP-N-acetylglucosamine diphosphorylase (EC 2.7.7.23); glucosamine-1-phosphate N-acetyltransferase (EC 2.3.1.157). Genes: glmU (SAMN04487993_101167, A0A1G8NYK4)
  N-acetyl-alpha-D-glucosamine 1-phosphate + UTP + H(+) = UDP-N-acetyl-alpha-D-glucosamine + diphosphate [RHEA:13509]
  alpha-D-glucosamine 1-phosphate + acetyl-CoA = N-acetyl-alpha-D-glucosamine 1-phosphate + CoA + H(+) [RHEA:13725]

Pathway: UDP-N-acetyl-alpha-D-glucosamine biosynthesis (nucleotide-sugar biosynthesis) in Salipiger marinus.
